Tetrahydrofolate biosynthesis in Mycobacterium simulans

Class: Cofactor biosynthesis. Proteins placed by automatic annotation (unreviewed entries).

Sub-pathway: 2-amino-4-hydroxy-6-hydroxymethyl-7,8-dihydropteridine diphosphate from 7,8-dihydroneopterin triphosphate
Step 3 of 4: dihydroneopterin aldolase (EC 4.1.2.25); 7,8-dihydroneopterin oxygenase (EC 1.13.11.81). Genes: folB (MSIMFB_05183, A0A7Z7ISI9)
  7,8-dihydroneopterin = 6-hydroxymethyl-7,8-dihydropterin + glycolaldehyde [RHEA:10540]
  7,8-dihydroneopterin + O2 = 7,8-dihydroxanthopterin + glycolaldehyde + formate + H(+) [RHEA:45332]
Step 4 of 4: 2-amino-4-hydroxy-6-hydroxymethyldihydropteridine diphosphokinase (EC 2.7.6.3). Genes: folK (MSIMFB_05182, A0A7Z7IQ00)
  6-hydroxymethyl-7,8-dihydropterin + ATP = (7,8-dihydropterin-6-yl)methyl diphosphate + AMP + H(+) [RHEA:11412]

Sub-pathway: 7,8-dihydrofolate from 2-amino-4-hydroxy-6-hydroxymethyl-7,8-dihydropteridine diphosphate and 4-aminobenzoate
Step 1 of 2: dihydropteroate synthase (EC 2.5.1.15). Genes: folP1 (MSIMFB_05184, A0A7Z7IQ03)
  (7,8-dihydropterin-6-yl)methyl diphosphate + 4-aminobenzoate = 7,8-dihydropteroate + diphosphate [RHEA:19949]

Sub-pathway: 5,6,7,8-tetrahydrofolate from 7,8-dihydrofolate
Step 1 of 1: dihydrofolate reductase (EC 1.5.1.3). Genes: folA_1 (MSIMFB_01991, A0A7Z7IJ62)
  (6S)-5,6,7,8-tetrahydrofolate + NADP(+) = 7,8-dihydrofolate + NADPH + H(+) [RHEA:15009]

Not placed at a step:
Other members. Genes: folP2 (MSIMFB_01776, A0A7Z7N9X1)
